Clusters of the STRING functional association network
Organism: Streptomyces platensis
Each line gives the genes, then the name.

OSY48043.1, yecD_1, OSY41900.1, OSY35514.1, OSY35515.1, OSY35516.1, stp_17 -> Mixed, incl. Calcineurin-like phosphoesterase domain, lpxH-type, and Uracil catabolic process
OSY46486.1, OSY46487.1, OSY46488.1, OSY40863.1, proP_4 -> Sortase F, and Major facilitator, sugar transporter-like
adiC_2, OSY47974.1, OSY47975.1, OSY47976.1, corA_1, OSY47087.1, OSY47088.1, OSY47089.1, OSY46432.1, OSY46495.1, OSY45777.1, yusO_5, OSY45573.1, OSY45574.1, OSY45477.1, OSY45388.1, OSY45390.1, OSY44884.1, OSY44885.1, OSY44788.1, OSY44789.1, OSY44790.1, OSY44791.1, OSY44794.1, OSY42277.1, OSY39942.1, OSY39983.1, OSY39985.1, OSY37544.1, OSY36711.1, marR_3, bmr3_9, OSY36714.1, OSY36715.1, OSY36716.1 -> Mixed, incl. Vitamin B6 metabolic process, and Cell pole
adiC_2, OSY47974.1, OSY47975.1, OSY47976.1, OSY47087.1, OSY47088.1, OSY47089.1, OSY46432.1, OSY46495.1, OSY45777.1, OSY45477.1, OSY45388.1, OSY45390.1, OSY44788.1, OSY44789.1, OSY44790.1, OSY44791.1, OSY44794.1, OSY42277.1, OSY39942.1, OSY37544.1, OSY36711.1, marR_3, bmr3_9, OSY36714.1, OSY36715.1, OSY36716.1 -> Mixed, incl. Vitamin B6 metabolic process, and Cell pole
OSY47087.1, OSY47088.1, OSY47089.1, OSY46432.1, OSY46495.1, OSY45477.1, OSY45388.1, OSY45390.1, OSY42277.1, OSY39942.1, OSY37544.1, OSY36711.1, marR_3, bmr3_9, OSY36714.1, OSY36715.1, OSY36716.1 -> Mixed, incl. Cell pole, and F420-binding domain, putative
OSY47087.1, OSY47088.1, OSY47089.1, OSY46432.1, OSY46495.1, OSY45388.1, OSY45390.1, OSY42277.1, OSY39942.1, OSY37544.1 -> Mixed, incl. Cell pole, and F420-binding domain, putative
OSY46432.1, OSY46495.1, OSY42277.1, OSY39942.1, OSY37544.1 -> YjbJ superfamily, and Steroid hydroxylase activity
OSY45477.1, OSY36711.1, marR_3, bmr3_9, OSY36714.1 -> Mixed, incl. YceI-like domain, and SdrD B-like domain
OSY44788.1, OSY44789.1, OSY44790.1, OSY44791.1, OSY44794.1 -> Mixed, incl. Nuclease, putative, TT1808, and Protein homodimerization activity
corA_1, yusO_5, OSY45573.1, OSY45574.1, OSY44884.1, OSY44885.1, OSY39983.1 -> Mixed, incl. CorA, cytoplasmic domain, and Transcriptional regulator MarR-type, conserved site
ald_1, alaA_1, alr_2, rapL_1, alaA_2, vdh -> Alanine metabolic process, and DegT/DnrJ/EryC1/StrS aminotransferase family
ohrB_1, ohrR_1, OSY47876.1, OSY47877.1, OSY48081.1, OSY48082.1, OSY48083.1, OSY48084.1, OSY48107.1, OSY47635.1, OSY47636.1, OSY47637.1, OSY47312.1, OSY47490.1, OSY47261.1, OSY46469.1, ywrO, wrbA_1, nicR_4, yfmJ_4, ohrB_2, OSY42980.1, OSY42251.1, OSY42252.1, rhsC_1, OSY41964.1, OSY41989.1, OSY41990.1, OSY41991.1, OSY41992.1, OSY41993.1, OSY41994.1, OSY41995.1, rpf2_2, wrbA_2, pnpB_1, pnpB_2, degU_19, OSY39370.1, ftsH_3, OSY39372.1, OSY39374.1, OSY39375.1, OSY39376.1, OSY39377.1, OSY39378.1, OSY39379.1, OSY39380.1, rhsC_2, OSY38310.1, OSY38311.1, OSY38316.1, OSY37356.1, OSY37357.1, OSY36794.1 -> Mixed, incl. NADPH dehydrogenase (quinone) activity, and DNA integration
OSY47876.1, OSY47877.1, OSY48081.1, OSY48082.1, OSY48083.1, OSY48084.1, OSY47635.1, OSY47636.1, OSY47637.1, OSY47312.1, OSY47490.1, OSY42980.1, OSY42251.1, OSY42252.1, rhsC_1, OSY41964.1, OSY41989.1, OSY41990.1, OSY41991.1, OSY41992.1, OSY41993.1, OSY41994.1, OSY41995.1, degU_19, OSY39370.1, ftsH_3, OSY39372.1, OSY39374.1, OSY39375.1, OSY39376.1, OSY39377.1, OSY39378.1, OSY39379.1, OSY39380.1, rhsC_2, OSY38310.1, OSY38311.1, OSY37356.1, OSY37357.1 -> Mostly uncharacterized, incl. DNA integration, and Bacteriophage T4, Gp19, tail tube
OSY47876.1, OSY47877.1, OSY48081.1, OSY48082.1, OSY48083.1, OSY48084.1, OSY47635.1, OSY47636.1, OSY47637.1, OSY47312.1, OSY42251.1, OSY42252.1, rhsC_1, OSY41989.1, OSY41990.1, OSY41991.1, OSY41992.1, OSY41993.1, OSY41994.1, OSY41995.1, degU_19, OSY39370.1, ftsH_3, OSY39372.1, OSY39374.1, OSY39375.1, OSY39376.1, OSY39377.1, OSY39378.1, OSY39379.1, OSY39380.1, rhsC_2 -> Mostly uncharacterized, incl. Bacteriophage T4, Gp19, tail tube, and Domain of unknown function DUF6531
OSY47876.1, OSY47877.1, OSY48081.1, OSY48082.1, OSY48083.1, OSY48084.1, OSY47312.1, OSY41989.1, OSY41990.1, OSY41991.1, OSY41992.1, OSY41993.1, OSY41994.1, OSY41995.1, degU_19, OSY39370.1, ftsH_3, OSY39372.1, OSY39375.1, OSY39376.1, OSY39377.1, OSY39378.1, OSY39379.1 -> Mostly uncharacterized, incl. Bacteriophage T4, Gp19, tail tube, and Transposase sub-family
OSY41989.1, OSY41990.1, OSY41991.1, OSY41992.1, OSY41993.1, OSY41994.1, OSY41995.1, degU_19, OSY39370.1, ftsH_3, OSY39372.1, OSY39375.1, OSY39376.1, OSY39377.1, OSY39378.1 -> Mixed, incl. Bacteriophage T4, Gp19, tail tube, and Extracellular matrix structural constituent
OSY41989.1, OSY41990.1, OSY41991.1, OSY41992.1, OSY41993.1, OSY41994.1, OSY41995.1, OSY39376.1, OSY39377.1, OSY39378.1 -> Mixed, incl. Bacteriophage T4, Gp19, tail tube, and LysM domain
OSY41990.1, OSY41991.1, OSY41992.1, OSY41994.1, OSY41995.1 -> Mixed, incl. Bacteriophage T4, Gp19, tail tube, and LysM domain
OSY47635.1, OSY47636.1, OSY47637.1, OSY42251.1, OSY42252.1, rhsC_1, rhsC_2 -> Mixed, incl. Domain of unknown function DUF6531, and SseB protein N-terminal domain
OSY47490.1, OSY42980.1, OSY41964.1, OSY38310.1, OSY38311.1 -> Catalytic activity, acting on a glycoprotein, and Ribonuclease H superfamily
ohrB_1, ohrR_1, OSY48107.1, OSY47261.1, OSY46469.1, ywrO, wrbA_1, nicR_4, yfmJ_4, ohrB_2, rpf2_2, wrbA_2, pnpB_1, pnpB_2, OSY38316.1, OSY36794.1 -> Mixed, incl. NADPH dehydrogenase (quinone) activity, and Organic hydroperoxide resistance protein famiy
OSY48107.1, OSY47261.1, OSY46469.1, ywrO, wrbA_1, rpf2_2, wrbA_2, pnpB_1, pnpB_2, OSY38316.1, OSY36794.1 -> NADPH dehydrogenase (quinone) activity, and LysM domain superfamily
OSY48107.1, OSY47261.1, ywrO, wrbA_1, wrbA_2, pnpB_2 -> NADPH dehydrogenase (quinone) activity
ohrB_1, ohrR_1, nicR_4, yfmJ_4, ohrB_2 -> Organic hydroperoxide resistance protein famiy, and Oxidoreductase, N-terminal domain
OSY48518.1, ydcR_1, catD_1, rhtB_1, rhtB_2, leuE_2, OSY45779.1, OSY45780.1, OSY45781.1, OSY44279.1, OSY44280.1, yjiR_2, OSY44282.1, OSY44283.1, OSY44284.1, OSY44285.1, OSY42611.1, OSY42613.1, OSY42615.1, OSY42616.1, OSY42617.1, OSY42618.1, OSY40495.1, leuE_3, OSY35799.1 -> Mixed, incl. LysE type translocator, and Protein of unknown function DUF488
OSY44279.1, OSY44280.1, yjiR_2, OSY44282.1, OSY44283.1, OSY44284.1, OSY44285.1, OSY42611.1, OSY42613.1, OSY42615.1, OSY42616.1, OSY42617.1, OSY42618.1 -> Mostly uncharacterized, incl. Crp-type HTH domain, and Domain of unknown function DUF4333
OSY44279.1, OSY44280.1, yjiR_2, OSY44282.1, OSY44283.1 -> Mixed, incl. Crp-type HTH domain, and Acetyltransferase (GNAT) domain
OSY42611.1, OSY42613.1, OSY42615.1, OSY42616.1, OSY42617.1, OSY42618.1 -> Mixed, incl. Methyltransferase Ppm1/Ppm2/Tcmp, and Arc-type ribbon-helix-helix
OSY48518.1, ydcR_1, catD_1, rhtB_1, rhtB_2, leuE_2, OSY45779.1, OSY45780.1, OSY45781.1, OSY40495.1, leuE_3, OSY35799.1 -> Mixed, incl. LysE type translocator, and Protein of unknown function DUF488
ydcR_1, catD_1, rhtB_1, rhtB_2, leuE_2, OSY40495.1, leuE_3 -> LysE type translocator, and B12 binding domain
OSY48518.1, OSY45779.1, OSY45780.1, OSY45781.1, OSY35799.1 -> Protein of unknown function DUF488, and Purine metabolism
rutR_1, OSY48179.1, OSY48182.1, OSY47391.1, OSY47392.1, pipB2_1, OSY47464.1, OSY47116.1, OSY44732.1, rpfB, OSY44734.1, OSY40884.1, OSY40885.1, OSY40886.1, OSY40890.1, OSY40891.1, yiaD, OSY40893.1, OSY40894.1, pipB2_2, OSY40257.1, OSY40258.1, OSY39168.1, OSY39185.1, OSY39186.1, OSY39187.1, OSY39188.1, OSY39189.1, OSY38444.1, OSY38317.1, OSY37359.1, pipB2_3, OSY36202.1 -> Mostly uncharacterized, incl. Immunity protein 49, and Pentapeptide repeat
OSY47391.1, OSY47392.1, pipB2_1, OSY47464.1, OSY47116.1, OSY44732.1, rpfB, OSY44734.1, OSY40884.1, OSY40885.1, OSY40886.1, OSY40890.1, OSY40891.1, yiaD, OSY40893.1, OSY40894.1, pipB2_2, OSY40257.1, OSY40258.1, OSY39168.1, OSY38444.1, OSY38317.1, OSY37359.1, pipB2_3, OSY36202.1 -> Mixed, incl. Pentapeptide repeat, and FG-GAP repeat
OSY47391.1, OSY47392.1, pipB2_1, OSY47464.1, OSY47116.1, OSY44732.1, rpfB, OSY44734.1, pipB2_2, OSY40257.1, OSY40258.1, OSY39168.1, OSY38444.1, OSY38317.1, OSY37359.1, pipB2_3, OSY36202.1 -> Mixed, incl. Pentapeptide repeat, and FG-GAP repeat
OSY47391.1, OSY47392.1, pipB2_1, OSY47464.1, OSY47116.1, pipB2_2, OSY39168.1, OSY38444.1, OSY38317.1, OSY37359.1, pipB2_3, OSY36202.1 -> Mixed, incl. Pentapeptide repeat, and FG-GAP repeat
ydcO, metB_1, OSY46932.1, OSY46933.1, sbnA_3 -> Mixed, incl. FAD-NAD(P)-binding, and Cystathionine gamma-lyase activity
OSY47464.1, OSY47116.1, pipB2_2, OSY37359.1, pipB2_3 -> Pentapeptide repeats (9 copies), and FG-GAP repeat
OSY40890.1, OSY40891.1, yiaD, OSY40893.1, OSY40894.1 -> Mixed, incl. OmpA family, and Armadillo-type fold
OSY39185.1, OSY39186.1, OSY39187.1, OSY39188.1, OSY39189.1 -> Mixed, incl. Xanthomonas XOO_2897-like deaminase, and Proteins of 100 residues with WXG
OSY48508.1, OSY48509.1, OSY48510.1, OSY48512.1, yedK_1, yedK_2, OSY47504.1, OSY47169.1, OSY47170.1, OSY45865.1, OSY45788.1, OSY45234.1, OSY45235.1, OSY45236.1, OSY45237.1, OSY45238.1, OSY45239.1, OSY45240.1, xerD_2, OSY44468.1, yqjA_2, OSY43404.1, OSY43409.1, OSY43411.1, OSY43412.1, OSY43414.1, OSY43415.1, OSY43416.1, OSY43417.1, OSY43418.1, OSY43419.1, OSY43420.1, OSY43421.1, ftsK_2, OSY43423.1, OSY41666.1, OSY41667.1, OSY41669.1, OSY41677.1, OSY41678.1, OSY38810.1, OSY35967.1, OSY35968.1 -> Mixed, incl. Integrase/recombinase, N-terminal, and Helix-turn-helix domain
